Organism: Solanum lycopersicum
Source: MapMan bin assignment (MapMan store resource 539)

Genes assigned to this bin (5):
rps11, Solyc00g500030, Solyc00g500075, Solyc00g500156, Solyc09g050063

MapMan bin: Protein biosynthesis > organelle machinery > plastidial ribosome biogenesis > small ribosomal subunit proteome > component uS11c
Identifier: 17.6.2.3.11
Parent bin: Protein biosynthesis > organelle machinery > plastidial ribosome biogenesis > small ribosomal subunit proteome
